AGORA2 Curvibacter gracilis ATCC BAA 807: Lipopolysaccharide biosynthesis
Organism: Curvibacter gracilis ATCC BAA 807
30 reactions and 11 genes.

1. 3-deoxy-D-manno-octulosonic-acid 8-phosphate synthease, reversible, EC 2.5.1.55
   D-Arabinose 5-phosphate + H2O + Phosphoenolpyruvate <=> 3-Deoxy-D-manno-octulosonate 8-phosphate + phosphate  (cytosol)
   Genes: L880_RS0119800

2. 3-deoxy-manno-octulosonate-8-phosphatase, EC 3.1.3.45
   H2O + 3-Deoxy-D-manno-octulosonate 8-phosphate => 3-Deoxy-D-manno-2-octulosonate + phosphate  (cytosol)
   Genes: L880_RS0105430

3. 3-deoxy-manno-octulosonate cytidylyltransferase, EC 2.7.7.38
   CTP + 3-Deoxy-D-manno-2-octulosonate => CMP-3-deoxy-D-manno-octulosonate + Diphosphate  (cytosol)
   Genes: L880_RS0129345

4. 3-deoxy-D-manno-octulosonic acid transferase, EC 2.4.99.13
   CMP-3-deoxy-D-manno-octulosonate + KDO-lipid IV(A) <=> CMP + H+ + KDO(2)-lipid IV(A)  (cytosol)

5. Endotoxin Synthesis (lauroyl transferase), EC 2.3.1.-
   Dodecanoyl-ACP (n-C12:0ACP) + KDO(2)-lipid IV(A) => acyl carrier protein + KDO(2)-lipid IV(A) with laurate  (cytosol)
   Genes: L880_RS0128045 or L880_RS0128050

6. Endotoxin Synthesis (myristoyl transferase), EC 2.3.1.-
   KDO(2)-lipid IV(A) with laurate + Myristoyl-ACP (n-C14:0ACP) => acyl carrier protein + KDO(2)-lipid (A)  (cytosol)

7. heptosyltransferase I (LPS core synthesis), EC 2.4.1.-
   ADP-L-glycero-D-manno-heptose + KDO(2)-lipid (A) => ADP + H+ + heptosyl-kdo2-lipidA  (cytosol)

8. heptosyltransferase II (LPS core synthesis), EC 2.4.1.-
   ADP-L-glycero-D-manno-heptose + heptosyl-kdo2-lipidA => ADP + H+ + heptosyl-heptosyl-kdo2-lipidA  (cytosol)

9. LPS heptose kinase I (LPS core synthesis), EC 2.7.1.166
   ATP + heptosyl-heptosyl-kdo2-lipidA => ADP + H+ + phospho-heptosyl-heptosyl-kdo2-lipidA  (cytosol)

10. heptosyltransferase III (LPS core synthesis), EC 2.4.1.-
   ADP-L-glycero-D-manno-heptose + phospho-heptosyl-heptosyl-kdo2-lipidA => ADP + H+ + heptosyl-phospho-heptosyl-heptosyl-kdo2-lipidA  (cytosol)

11. LPS heptose kinase II (LPS core synthesis), EC 2.7.1.167
   ATP + heptosyl-phospho-heptosyl-heptosyl-kdo2-lipidA => ADP + H+ + phospho-heptosyl-phospho-heptosyl-heptosyl-kdo2-lipidA  (cytosol)

12. 3-deoxy-D-manno-octulosonic acid transferase III (LPS core biosynthesis), EC 2.4.99.12
   CMP-3-deoxy-D-manno-octulosonate + phospho-heptosyl-phospho-heptosyl-heptosyl-kdo2-lipidA => CMP + H+ + kdo-phospho-heptosyl-phospho-heptosyl-heptosyl-kdo2-lipidA  (cytosol)

13. rhamnosyltransferase I (LPS core biosynthesis), EC 2.4.1.-
   dTDP-L-rhamnose + kdo-phospho-heptosyl-phospho-heptosyl-heptosyl-kdo2-lipidA => dTDP + H+ + inner core oligosaccharide lipid A (E coli)  (cytosol)

14. glucosyltransferase I (LPS core synthesis), EC 2.4.1.-
   inner core oligosaccharide lipid A (E coli) + UDPglucose => glucosyl-inner core oligosaccharide lipid A + H+ + UDP  (cytosol)

15. galactosyltransferase I (LPS core synthesis), EC 2.4.1.-
   glucosyl-inner core oligosaccharide lipid A + UDPglucose => galactosyl-glucosyl-inner core oligosaccharide lipid A + H+ + UDP  (cytosol)

16. glucosyltransferase II (LPS core synthesis), EC 2.4.1.-
   galactosyl-glucosyl-inner core oligosaccharide lipid A + UDPglucose => glucosyl-galactosyl-glucosyl-inner core oligosaccharide lipid A + H+ + UDP  (cytosol)

17. glucosyltransferase III (LPS core synthesis), EC 2.4.1.-
   glucosyl-galactosyl-glucosyl-inner core oligosaccharide lipid A + UDPglucose => glucosyl-glucosyl-galactosyl-glucosyl-inner core oligosaccharide lipid A + H+ + UDP  (cytosol)

18. heptosyltransferase IV (LPS core synthesis), EC 2.4.1.56
   ADP-L-glycero-D-manno-heptose + glucosyl-glucosyl-galactosyl-glucosyl-inner core oligosaccharide lipid A => ADP + core oligosaccharide lipid A + H+  (cytosol)

19. 3-deoxy-D-manno-octulosonic acid transferase, EC 2.4.99.12
   CMP-3-deoxy-D-manno-octulosonate + 2,3,23-Tetrakis(beta-hydroxymyristoyl)-D-glucosaminyl-1,6-beta-D-glucosamine 1,4-bisphosphate => CMP + H+ + KDO-lipid IV(A)  (cytosol)

20. sedoheptulose 7-phosphate isomerase (reversible), EC 5.3.1.-
   Sedoheptulose 7-phosphate <=> D-Glycero-D-manno-heptose 7-phosphate  (cytosol)

21. D-glycero-D-manno-heptose 7-phosphate kinase, EC 2.7.1.167, 2.7.7.70
   ATP + D-Glycero-D-manno-heptose 7-phosphate => ADP + D-Glycero-D-manno-heptose 1,7-bisphosphate + H+  (cytosol)

22. D-glycero-D-manno-heptose 1,7-bisphosphate phosphatase, EC 3.1.3.82, 3.1.3.83
   D-Glycero-D-manno-heptose 1,7-bisphosphate + H2O => D-Glycero-D-manno-heptose 1-phosphate + phosphate  (cytosol)

23. D-glycero-D-manno-hepose 1-phosphate adenyltransferase, EC 2.7.1.167, 2.7.7.70
   ATP + D-Glycero-D-manno-heptose 1-phosphate + H+ => ADP-D-glycero-D-manno-heptose + Diphosphate  (cytosol)

24. ADP-D-glycero-D-manno-heptose epimerase, EC 5.1.3.20
   ADP-D-glycero-D-manno-heptose => ADP-L-glycero-D-manno-heptose  (cytosol)

25. dTDP-4-dehydrorhamnose reductase, reversible, EC 1.1.1.133
   dTDP-4-dehydro-6-deoxy-L-mannose(2-) + H+ + NADPH <=> dTDP-L-rhamnose + NADP+  (cytosol)
   Genes: L880_RS0128685

26. UDP-3-O-acetylglucosamine deacetylase, EC 3.5.1.108
   H2O + UDP-3-O-(3-hydroxytetradecanoyl)-N-acetylglucosamine => Acetate + UDP-3-O-(3-hydroxytetradecanoyl)-D-glucosamine  (cytosol)
   Genes: L880_RS0114110

27. UDP-3-O-(3-hydroxymyristoyl)glucosamine acyltransferase, EC 2.3.1.191
   (R)-3-Hydroxytetradecanoyl-[acyl-carrier protein] + UDP-3-O-(3-hydroxytetradecanoyl)-D-glucosamine => acyl carrier protein + H+ + UDP-2,3-bis(3-hydroxytetradecanoyl)glucosamine  (cytosol)
   Genes: L880_RS0129820

28. Lipid A disaccaride synthase, EC 2.4.1.182
   2,3-Bis(3-hydroxytetradecanoyl)-beta-D-glucosaminyl 1-phosphate + UDP-2,3-bis(3-hydroxytetradecanoyl)glucosamine => H+ + Lipid A Disaccharide + UDP  (cytosol)
   Genes: L880_RS0129805

29. Tetraacyldisaccharide 4kinase, EC 2.7.1.130
   ATP + Lipid A Disaccharide => ADP + H+ + 2,3,23-Tetrakis(beta-hydroxymyristoyl)-D-glucosaminyl-1,6-beta-D-glucosamine 1,4-bisphosphate  (cytosol)
   Genes: L880_RS0129335

30. UDP-sugar hydrolase, EC 3.6.1.45
   H2O + UDP-2,3-bis(3-hydroxytetradecanoyl)glucosamine => 2 H+ + 2,3-Bis(3-hydroxytetradecanoyl)-beta-D-glucosaminyl 1-phosphate + UMP  (cytosol)
   Genes: L880_RS0110105

Genes: L880_RS0128045, L880_RS0128050, L880_RS0129345, L880_RS0105430, L880_RS0119800, L880_RS0129805, L880_RS0128685, L880_RS0129335, L880_RS0129820, L880_RS0114110, L880_RS0110105